Isopentenyl diphosphate biosynthesis via DXP pathway in Leptolyngbya boryana NIES-2135

Class: Isoprenoid biosynthesis. Proteins placed by automatic annotation (unreviewed entries).

Sub-pathway: isopentenyl diphosphate from 1-deoxy-D-xylulose 5-phosphate
Step 1 of 6: 1-deoxy-D-xylulose-5-phosphate reductoisomerase (EC 1.1.1.267). Genes: dxr (NIES2135_48430, A0A1Z4JMN6)
  2-C-methyl-D-erythritol 4-phosphate + NADP(+) = 1-deoxy-D-xylulose 5-phosphate + NADPH + H(+) [RHEA:13717]
Step 2 of 6: 2-C-methyl-D-erythritol 4-phosphate cytidylyltransferase (EC 2.7.7.60). Genes: ispD (NIES2135_04780, A0A1Z4JAH1)
  2-C-methyl-D-erythritol 4-phosphate + CTP + H(+) = 4-CDP-2-C-methyl-D-erythritol + diphosphate [RHEA:13429]
Step 3 of 6: 4-(cytidine 5'-diphospho)-2-C-methyl-D-erythritol kinase (EC 2.7.1.148). Genes: ispE (NIES2135_16550, A0A1Z4JED6)
  4-CDP-2-C-methyl-D-erythritol + ATP = 4-CDP-2-C-methyl-D-erythritol 2-phosphate + ADP + H(+) [RHEA:18437]
Step 4 of 6: 2-C-methyl-D-erythritol 2,4-cyclodiphosphate synthase (EC 4.6.1.12). Genes: ispF (NIES2135_33210, A0A1Z4JIW7)
  4-CDP-2-C-methyl-D-erythritol 2-phosphate = 2-C-methyl-D-erythritol 2,4-cyclic diphosphate + CMP [RHEA:23864]
Step 5 of 6: (E)-4-hydroxy-3-methylbut-2-enyl-diphosphate synthase (ferredoxin) (EC 1.17.7.1). Genes: ispG (NIES2135_13600, A0A1Z4JD04)
  (2E)-4-hydroxy-3-methylbut-2-enyl diphosphate + 2 oxidized [2Fe-2S]-[ferredoxin] + H2O = 2-C-methyl-D-erythritol 2,4-cyclic diphosphate + 2 reduced [2Fe-2S]-[ferredoxin] + H(+) [RHEA:26119]
Step 6 of 6: 4-hydroxy-3-methylbut-2-enyl diphosphate reductase (EC 1.17.7.4). Genes: ispH (NIES2135_01440, A0A1Z4J9E9)
  isopentenyl diphosphate + 2 oxidized [2Fe-2S]-[ferredoxin] + H2O = (2E)-4-hydroxy-3-methylbut-2-enyl diphosphate + 2 reduced [2Fe-2S]-[ferredoxin] + 2 H(+) [RHEA:24488]
  dimethylallyl diphosphate + 2 oxidized [2Fe-2S]-[ferredoxin] + H2O = (2E)-4-hydroxy-3-methylbut-2-enyl diphosphate + 2 reduced [2Fe-2S]-[ferredoxin] + 2 H(+) [RHEA:24825]
